Organism: Dialister invisus DSM 15470
Category: Metabolite Pathway / Metabolic
Propagated by homology from SMP0000791

## Description
L-Alanine is an essential component of both proteins and Peptidoglycan. Peptidoglycan also contain about three molecules of D-alanine for every L-alanine, comprising of only about 10% of the total alanine synthesized flowing into peptidoglycan. (More info can be found at L-alanine metabolism pathway: PW000788 or SMP0000810) In this pathway, D-amino acid dehydrogenase degrades D-alanine to form pyruvate, pyruvate then serving as a source of carbon for central metabolism. D-alanine can be formed by either biosynthetic alanine racemase or catabolic alanine racemase. D-alanine is required for forming cell wall peptidoglycan (murein). D-alanine is metabolized by ATP driven D-alanine ligase A and B resulting in D-alanyl-D-alanine. This product is incorporated into peptidoglycan biosynthesis.

## Proteins
D-alanine--D-alanine ligase; Trk system potassium uptake protein trkA; Pyruvate dehydrogenase

## Genes in the diagram
alr

## Compounds and other labels in the diagram
1,6-Anhydrous-N-Acetylmuramyl-tetrapeptide; 1,6-Anhydrous-N-Acetylmuramyl-tripeptide; Adenosine diphosphate; Adenosine triphosphate; Ammonium; an electron-transfer quinone; Aspartate; D-Alanine; D-Alanyl-D-alanine; electron-transfer quinol; L-Alanine;  L-Glutamate; Ornithine; Phosphate; Pyruvic acid; Water

Pathway: D-Alanine Metabolism (SMP0644046)